L-arabinose degradation via L-ribulose in Pseudaquabacterium pictum

Class: Carbohydrate degradation. Proteins placed by automatic annotation (unreviewed entries).

Sub-pathway: D-xylulose 5-phosphate from L-arabinose (bacterial route)
Step 1 of 3: L-arabinose isomerase (EC 5.3.1.4). Genes: araA (AQPW35_30660, A0A480AW14)
  beta-L-arabinopyranose = L-ribulose [RHEA:14821]
Step 2 of 3: ribulokinase (EC 2.7.1.16). Genes: araB (AQPW35_30640, A0A480ARB0)
  D-ribulose + ATP = D-ribulose 5-phosphate + ADP + H(+) [RHEA:17601]
  L-ribulose + ATP = L-ribulose 5-phosphate + ADP + H(+) [RHEA:22072]
